Organism: Falsihalocynthiibacter arcticus PAMC 20958, genome GCF_000812665.2 (Alphaproteobacteria); 13 of 16 orthologous groups of one pathway present.

- GltA, Citrate synthase (COG0372; EC 2.3.3.16): RC74_RS15340 (WP_039002128.1, 431 aa)
- AcnA, Aconitase A (COG1048; EC 4.2.1.3): RC74_RS14545 (WP_062628292.1, 894 aa)
- Icd, Isocitrate dehydrogenase (COG0538; EC 1.1.1.42): RC74_RS18130 (WP_039000813.1, 402 aa)
- IcdM, Isocitrate dehydrogenase (COG2838; EC 1.1.1.42): RC74_RS06800 (WP_039000335.1, 743 aa)
- LeuB, Isocitrate dehydrogenase (COG0473; EC 1.1.1.42): RC74_RS03015 (WP_039000707.1, 368 aa), RC74_RS07910 (WP_039001760.1, 368 aa), RC74_RS11920 (WP_039001681.1, 361 aa)
- SucA, 2-oxoglutarate dehydrogenase complex, dehydrogenase (E1) component (COG0567; EC 1.2.4.2): RC74_RS09325 (WP_039001425.1, 983 aa)
- SucD, Succinyl-CoA synthetase, alpha subunit (COG0074; EC 6.2.1.5): RC74_RS09335 (WP_039001423.1, 293 aa)
- SucC, Succinyl-CoA synthetase, beta subunit (COG0045; EC 6.2.1.5): RC74_RS09340 (WP_039001422.1, 397 aa)
- SdhA, Succinate dehydrogenase, flavoprotein subunit (COG1053; EC 1.3.5.1): RC74_RS09395 (WP_039001412.1, 601 aa)
- SdhB/FrdB, Succinate dehydrogenase, Fe-S protein subunit (COG0479; EC 1.3.5.1): RC74_RS09405 (WP_039001410.1, 259 aa)
- FumC, Fumarase hydratase, class II (COG0114; EC 4.2.1.2): RC74_RS15930 (WP_039002250.1, 464 aa)
- Mdh, Malate dehydrogenase (COG0039; EC 1.1.1.37): RC74_RS09350 (WP_039001421.1, 320 aa)
- AllD, Malate dehydrogenase (COG2055; EC 1.1.1.37): RC74_RS17880 (WP_039000901.1, 344 aa)
Not found in this genome: AcnB (COG1049), TtdA (COG1951), FumA (COG1838)

Pathway or system: TCA cycle.
